Regulon: ONIVA12G08260 targets
Species: Oryza nivara
Database: PlantRegMap
Method: promoter scan with the factor's binding motif, no further support

Genes with the motif in their promoter (1428):
ONIVA09G09900, ONIVA02G10190, ONIVA06G20030, ONIVA08G06010, ONIVA01G50560, ONIVA05G16020, ONIVA06G20260, ONIVA08G16470, ONIVA03G05580, ONIVA06G04640, ONIVA02G39070, ONIVA01G38360, ONIVA12G06070, ONIVA12G00360, ONIVA11G05540, ONIVA02G22720, ONIVA02G30150, ONIVA09G03550, ONIVA11G07960, ONIVA02G20340, ONIVA05G14640, ONIVA03G39530, ONIVA01G10590, ONIVA12G16630, ONIVA05G19190,
ONIVA07G07050, ONIVA11G16570, ONIVA04G21530, ONIVA11G20110, ONIVA06G14720, ONIVA10G19830, ONIVA10G18650, EPlONIG00000000259, ONIVA01G10530, ONIVA02G08030, ONIVA08G15060, ONIVA11G17020, ONIVA11G08850, ONIVA02G32780, ONIVA02G29520, ONIVA01G49460, ONIVA02G05000, ONIVA01G18960, ONIVA04G25900, ONIVA09G14170, ONIVA01G40680, ONIVA11G04700, ONIVA11G08030, ONIVA10G16640, ONIVA02G23390,
ONIVA01G49200, ONIVA01G28500, ONIVA10G02420, ONIVA12G00450, ONIVA10G11880, ONIVA06G18100, ONIVA07G23550, ONIVA01G30560, ONIVA08G02220, ONIVA08G14460, ONIVA06G29160, ONIVA08G20420, ONIVA01G33240, ONIVA08G18450, ONIVA08G22700, ONIVA05G19580, ONIVA04G15790, ONIVA12G03020, ONIVA04G10920, EPlONIG00000000359, ONIVA04G18020, ONIVA09G07040, ONIVA08G11760, ONIVA06G28780, ONIVA11G21520,
ONIVA12G10190, ONIVA01G13090, ONIVA07G24140, ONIVA06G15800, ONIVA07G18350, ONIVA03G22790, ONIVA02G24690, ONIVA09G16550, ONIVA04G17130, ONIVA04G24710, ONIVA03G21470, ONIVA06G07480, ONIVA04G18970, ONIVA05G13930, ONIVA10G14230, ONIVA06G20960, ONIVA04G01710, ONIVA02G09190, ONIVA01G18310, ONIVA01G06610, ONIVA03G22350, ONIVA06G05710, ONIVA06G09070, ONIVA11G04490, ONIVA06G26480,
ONIVA02G15390, ONIVA01G25650, ONIVA11G07220, ONIVA11G04960, ONIVA05G19600, ONIVA04G07330, ONIVA01G03520, ONIVA11G02500, EPlONIG00000000627, ONIVA09G09810, ONIVA12G05500, ONIVA07G18750, ONIVA03G05080, ONIVA08G07440, ONIVA06G29110, ONIVA03G33390, ONIVA08G27010, ONIVA03G24230, ONIVA01G43300, ONIVA02G07810, ONIVA04G02180, ONIVA09G00410, ONIVA01G11370, ONIVA08G25190, ONIVA10G15070,
ONIVA08G06580, ONIVA05G16280, ONIVA11G01830, ONIVA11G16080, ONIVA12G09170, ONIVA11G01370, ONIVA06G04020, ONIVA01G22210, ONIVA01G29080, ONIVA09G19830, ONIVA05G09920, ONIVA02G16720, ONIVA11G02270, ONIVA06G11750, ONIVA02G02670, ONIVA06G10250, ONIVA08G08370, ONIVA04G24150, ONIVA04G19460, ONIVA01G25760, ONIVA08G23600, ONIVA11G11580, ONIVA03G02890, ONIVA05G24610, ONIVA06G26460,
ONIVA04G02490, ONIVA02G17600, ONIVA07G03110, ONIVA06G10510, ONIVA05G15450, ONIVA08G03990, ONIVA05G16100, ONIVA10G18280, ONIVA01G39150, ONIVA10G19940, ONIVA05G29820, ONIVA07G20280, ONIVA04G16450, ONIVA06G22880, ONIVA11G22610, ONIVA11G03670, ONIVA11G15180, ONIVA01G15560, ONIVA06G08360, ONIVA10G19980, ONIVA05G00110, ONIVA03G25010, ONIVA02G35200, ONIVA02G00770, ONIVA01G02990,
ONIVA10G20670, EPlONIG00000001423, ONIVA08G21270, ONIVA07G01930, ONIVA01G05620, ONIVA01G06690, ONIVA12G03180, ONIVA09G12800, ONIVA01G42830, ONIVA03G18790, ONIVA08G11280, ONIVA06G31080, ONIVA03G20190, ONIVA03G06970, ONIVA08G07900, ONIVA11G04310, ONIVA05G00700, ONIVA01G18940, ONIVA08G03560, ONIVA03G26400, ONIVA03G04290, ONIVA07G24430, ONIVA06G28230, ONIVA04G23850, ONIVA05G21560,
ONIVA03G24430, ONIVA02G16740, ONIVA02G09690, ONIVA08G00440, ONIVA05G04550, ONIVA10G12640, ONIVA02G25020, ONIVA09G01660, ONIVA01G07170, ONIVA08G25740, ONIVA09G20200, ONIVA03G27580, ONIVA04G20580, ONIVA02G40600, ONIVA05G17250, ONIVA01G45860, ONIVA09G07140, ONIVA04G19990, ONIVA03G43950, ONIVA08G03120, ONIVA09G06770, ONIVA09G10700, ONIVA07G17170, ONIVA01G25380, ONIVA05G23760,
ONIVA07G02320, ONIVA08G13350, ONIVA12G10520, ONIVA06G26650, ONIVA12G03520, ONIVA02G05940, ONIVA05G17130, ONIVA05G13920, ONIVA01G41130, ONIVA08G20160, ONIVA11G22380, ONIVA07G12550, ONIVA11G15310, ONIVA10G04680, ONIVA08G21760, ONIVA01G42810, ONIVA08G14130, ONIVA10G00710, ONIVA01G18190, ONIVA01G18510, ONIVA06G27990, ONIVA07G15080, ONIVA09G07760, ONIVA10G06230, ONIVA05G25320,
ONIVA12G08210, ONIVA08G00970, ONIVA04G10760, ONIVA12G13370, ONIVA01G40670, ONIVA10G03990, ONIVA12G18150, ONIVA10G01070, ONIVA07G10610, ONIVA11G02430, ONIVA11G11530, ONIVA01G25200, ONIVA06G05320, ONIVA02G37220, ONIVA01G32360, ONIVA08G03070, ONIVA05G27580, ONIVA02G11480, ONIVA08G03430, ONIVA05G21090, ONIVA06G24490, ONIVA07G22420, ONIVA06G30550, ONIVA10G04070, ONIVA06G07640,
ONIVA05G23950, ONIVA04G05530, ONIVA04G02010, ONIVA10G04340, ONIVA02G16330, ONIVA04G29880, ONIVA03G40390, ONIVA05G07420, ONIVA09G01900, ONIVA12G01690, ONIVA07G14030, ONIVA03G10960, ONIVA09G05530, ONIVA02G36590, EPlONIG00000000237, ONIVA07G21030, ONIVA08G17840, ONIVA12G14660, ONIVA03G21230, ONIVA07G12150, ONIVA03G28750, ONIVA01G43960, ONIVA08G20170, ONIVA07G21760, ONIVA12G09970,
ONIVA05G00280, ONIVA10G00830, ONIVA05G26800, ONIVA04G10840, ONIVA03G00500, ONIVA02G19190, EPlONIG00000001849, ONIVA01G21900, ONIVA05G22880, EPlONIG00000001878, ONIVA01G25740, ONIVA12G16210, ONIVA03G12160, ONIVA10G22110, ONIVA04G12270, ONIVA07G15770, ONIVA01G09440, ONIVA09G11530, ONIVA07G16520, ONIVA01G48980, ONIVA02G26250, ONIVA08G03830, ONIVA08G04000, ONIVA01G06950, ONIVA06G06300,
ONIVA07G17630, ONIVA04G02400, ONIVA04G26680, ONIVA06G04650, ONIVA01G51340, ONIVA04G08710, ONIVA05G16120, ONIVA09G16030, ONIVA05G06350, ONIVA05G26870, ONIVA02G18170, ONIVA03G05770, ONIVA07G25080, ONIVA06G13720, ONIVA09G03990, ONIVA02G31400, ONIVA04G15550, EPlONIG00000001653, ONIVA03G35920, ONIVA03G11610, ONIVA09G16310, ONIVA08G26580, ONIVA03G12300, ONIVA11G08570, ONIVA03G16170,
ONIVA06G27020, ONIVA01G42100, ONIVA02G36670, ONIVA03G39450, ONIVA02G09050, ONIVA06G15250, ONIVA05G12590, ONIVA03G30700, ONIVA10G03310, ONIVA06G05690, ONIVA03G37070, EPlONIG00000000298, ONIVA01G15040, ONIVA08G10970, ONIVA06G18880, ONIVA01G08730, ONIVA07G14620, ONIVA01G35200, ONIVA06G13800, ONIVA11G00820, ONIVA03G01260, ONIVA05G02840, ONIVA06G10880, ONIVA08G11400, ONIVA01G33190,
EPlONIG00000001420, ONIVA05G19220, ONIVA07G21050, ONIVA02G09830, ONIVA05G04290, ONIVA05G10810, ONIVA04G13750, ONIVA01G06230, ONIVA12G17120, ONIVA03G21780, ONIVA01G47980, ONIVA08G04460, ONIVA04G08670, ONIVA03G22830, ONIVA05G22840, ONIVA11G09940, ONIVA08G20430, ONIVA09G07750, ONIVA03G21000, ONIVA06G21680, ONIVA11G11860, ONIVA02G08820, ONIVA06G09240, ONIVA04G28230, ONIVA05G19990,
ONIVA04G09110, ONIVA05G01240, ONIVA03G12670, ONIVA11G07790, ONIVA06G14110, ONIVA06G27050, ONIVA10G12570, ONIVA08G04040, ONIVA06G26090, ONIVA07G20400, ONIVA09G06740, ONIVA08G03420, ONIVA03G08530, ONIVA09G01910, ONIVA07G04080, ONIVA05G21530, ONIVA09G06600, ONIVA08G23990, ONIVA01G09050, ONIVA10G20470, ONIVA10G19290, ONIVA05G18100, ONIVA12G09920, ONIVA06G11130, ONIVA01G02150,
ONIVA04G09050, ONIVA11G06040, ONIVA12G02950, ONIVA01G45240, ONIVA02G39540, EPlONIG00000001268, ONIVA09G18830, ONIVA05G18960, ONIVA10G04610, ONIVA03G35720, ONIVA01G38330, ONIVA06G07580, ONIVA04G18360, ONIVA01G33160, ONIVA11G21180, ONIVA01G41530, ONIVA04G05900, ONIVA06G08520, ONIVA08G04700, ONIVA05G17770, ONIVA06G14870, ONIVA04G29270, ONIVA06G25250, ONIVA06G09130, ONIVA09G05300,
ONIVA05G30080, ONIVA06G28210, ONIVA12G05840, ONIVA01G12130, ONIVA09G03830, ONIVA05G19750, ONIVA12G08200, ONIVA01G34940, ONIVA02G38360, ONIVA01G40180, ONIVA04G22400, ONIVA05G24340, ONIVA03G08970, ONIVA03G11850, ONIVA02G17860, ONIVA12G00110, ONIVA11G00860, ONIVA02G00810, ONIVA02G20070, ONIVA02G27810, ONIVA05G16830, ONIVA10G11770, ONIVA06G14480, ONIVA06G01200, ONIVA07G17010,
ONIVA02G15360, ONIVA09G20840, ONIVA07G21620, ONIVA01G26060, ONIVA01G00800, ONIVA02G29370, ONIVA01G34470, ONIVA05G20050, ONIVA05G24110, ONIVA02G03500, ONIVA11G21940, ONIVA10G00850, ONIVA01G33180, ONIVA08G08970, ONIVA04G17840, ONIVA11G09470, ONIVA06G21650, ONIVA01G00880, ONIVA05G19590, ONIVA05G04900, ONIVA01G48480, ONIVA08G21510, ONIVA03G40970, ONIVA09G07490, ONIVA04G09750,
ONIVA03G22200, ONIVA11G03070, ONIVA10G07360, ONIVA07G00240, ONIVA06G22390, ONIVA12G15100, ONIVA10G03010, ONIVA12G06820, ONIVA09G07670, ONIVA05G20890, ONIVA01G13880, ONIVA05G03130, ONIVA03G02330, ONIVA09G08810, ONIVA08G01670, ONIVA11G01110, ONIVA12G06900, ONIVA07G16320, ONIVA07G00260, ONIVA07G17040, ONIVA03G09370, ONIVA02G05400, ONIVA08G12420, ONIVA04G15080, ONIVA01G23890,
ONIVA11G11240, ONIVA07G08920, ONIVA12G18260, ONIVA03G19690, ONIVA06G29150, ONIVA01G07390, ONIVA01G01660, ONIVA12G01920, ONIVA01G03640, ONIVA09G11890, ONIVA06G29300, ONIVA12G10060, ONIVA08G24610, ONIVA09G18290, EPlONIG00000000257, ONIVA08G12430, ONIVA10G09380, ONIVA04G17760, ONIVA02G30140, ONIVA05G20780, ONIVA01G20110, ONIVA08G13430, ONIVA02G14340, EPlONIG00000000357, ONIVA01G43260,
ONIVA08G22780, ONIVA01G23420, ONIVA03G43390, ONIVA06G12760, ONIVA02G24280, ONIVA06G15750, ONIVA02G10670, ONIVA03G09040, ONIVA02G05300, ONIVA06G29430, ONIVA01G05760, ONIVA09G08060, ONIVA06G18090, ONIVA03G12970, ONIVA08G13990, ONIVA09G02620, ONIVA11G17240, EPlONIG00000000975, ONIVA12G09120, ONIVA04G18300, ONIVA04G09550, ONIVA08G20400, ONIVA12G06250, ONIVA10G05040, ONIVA01G27500,
ONIVA03G06440, ONIVA03G02090, ONIVA08G20600, ONIVA02G01000, ONIVA09G04480, ONIVA07G14660, ONIVA02G35670, ONIVA12G13260, ONIVA03G29070, ONIVA01G01470, ONIVA05G15010, ONIVA07G08640, ONIVA01G00020, ONIVA05G00820, EPlONIG00000000035, ONIVA12G00710, ONIVA09G09100, EPlONIG00000001579, ONIVA05G04100, ONIVA12G02690, ONIVA05G06560, ONIVA01G32890, ONIVA06G25420, ONIVA11G10660, ONIVA01G26920,
ONIVA03G08360, ONIVA11G12310, ONIVA02G24320, ONIVA01G17000, ONIVA06G03080, ONIVA05G19610, ONIVA04G05160, ONIVA03G18500, EPlONIG00000001267, ONIVA04G07650, ONIVA12G04970, EPlONIG00000001419, ONIVA11G17560, ONIVA01G16460, ONIVA01G00130, ONIVA09G06760, ONIVA12G15320, ONIVA01G48050, ONIVA09G18760, ONIVA04G19610, ONIVA01G11230, ONIVA11G17880, ONIVA04G08080, ONIVA03G38650, ONIVA03G29970,
ONIVA10G17210, ONIVA08G14080, ONIVA03G06960, ONIVA01G44140, ONIVA11G09500, ONIVA10G04700, ONIVA04G28120, ONIVA02G00400, ONIVA11G06310, ONIVA08G07740, ONIVA05G09050, ONIVA03G03910, ONIVA01G41620, EPlONIG00000001417, ONIVA03G29390, ONIVA03G30930, ONIVA06G09960, ONIVA05G11680, ONIVA02G24610, ONIVA03G17130, ONIVA11G07460, ONIVA03G42660, ONIVA01G33350, ONIVA01G12450, ONIVA01G09800,
ONIVA09G02310, ONIVA09G04990, ONIVA03G18330, ONIVA04G30060, ONIVA10G21890, ONIVA04G09520, ONIVA05G15650, ONIVA10G14210, ONIVA02G11540, ONIVA05G23820, ONIVA02G34300, ONIVA03G24510, ONIVA12G05290, ONIVA05G29660, ONIVA04G16430, ONIVA07G10930, ONIVA01G14310, ONIVA01G10290, ONIVA01G12250, ONIVA02G10270, ONIVA07G22960, ONIVA12G13400, ONIVA03G23440, ONIVA02G26390, ONIVA04G18370,
EPlONIG00000000250, ONIVA01G28100, ONIVA02G28590, ONIVA08G01490, ONIVA03G29830, ONIVA01G01770, ONIVA04G28680, ONIVA02G17670, ONIVA05G13320, ONIVA09G01850, ONIVA03G28240, ONIVA07G10520, ONIVA11G21780, ONIVA06G08460, ONIVA06G11260, ONIVA02G25240, ONIVA09G05930, ONIVA11G09300, ONIVA08G11690, ONIVA11G07440, ONIVA08G10000, ONIVA11G03900, ONIVA03G01180, EPlONIG00000000387, ONIVA05G11260,
ONIVA07G15630, ONIVA06G27410, ONIVA02G40180, ONIVA02G12260, ONIVA07G20060, ONIVA08G12270, ONIVA05G07880, ONIVA03G19310, ONIVA01G49940, ONIVA01G24630, ONIVA07G22490, ONIVA01G18750, ONIVA05G06010, ONIVA04G27620, EPlONIG00000001602, ONIVA01G33970, ONIVA10G07910, ONIVA10G18950, ONIVA03G43910, ONIVA12G04300, ONIVA03G22910, ONIVA07G02070, ONIVA10G03450, ONIVA01G47690, ONIVA04G18830,
EPlONIG00000001828, ONIVA07G00320, ONIVA02G00290, ONIVA04G02270, ONIVA12G13790, ONIVA05G19680, EPlONIG00000001494, ONIVA01G46090, ONIVA09G00100, ONIVA04G27200, ONIVA08G15160, ONIVA06G22790, ONIVA09G07560, ONIVA11G00070, ONIVA06G07410, ONIVA05G05970, ONIVA06G07650, ONIVA08G03690, ONIVA01G50280, ONIVA05G16810, ONIVA03G42320, ONIVA05G00920, ONIVA10G22010, ONIVA06G10200, ONIVA03G35250,
ONIVA06G23030, ONIVA11G03030, ONIVA12G10240, ONIVA01G01750, ONIVA07G05510, ONIVA11G11280, ONIVA01G18950, ONIVA01G17580, ONIVA09G11910, ONIVA11G09090, ONIVA01G31000, ONIVA11G10670, ONIVA01G24950, ONIVA03G03300, ONIVA03G11390, ONIVA06G25050, ONIVA03G27070, ONIVA06G01910, ONIVA01G46560, ONIVA04G26530, ONIVA04G25920, ONIVA05G06880, ONIVA08G08700, ONIVA01G46590, ONIVA02G39320,
ONIVA04G26050, ONIVA06G19930, ONIVA07G10320, ONIVA07G04020, ONIVA07G00780, ONIVA03G06650, EPlONIG00000001418, ONIVA01G06170, ONIVA07G11860, ONIVA08G19900, ONIVA08G25950, ONIVA01G19770, ONIVA01G46020, ONIVA05G13900, ONIVA08G12890, ONIVA07G25890, ONIVA01G51520, ONIVA01G50470, ONIVA09G06720, ONIVA12G05330, ONIVA02G25600, ONIVA03G32030, ONIVA07G12190, ONIVA04G08070, ONIVA03G08280,
ONIVA04G09230, ONIVA03G28540, ONIVA10G18870, ONIVA02G28540, ONIVA06G24340, ONIVA01G48030, ONIVA06G03190, ONIVA04G00520, ONIVA04G22790, ONIVA04G03360, ONIVA06G28520, ONIVA08G20800, ONIVA04G29480, ONIVA08G21170, ONIVA03G43370, ONIVA03G06800, ONIVA10G16250, ONIVA01G36990, ONIVA06G16600, ONIVA07G24750, ONIVA03G07430, ONIVA02G12950, ONIVA10G10800, ONIVA02G05390, ONIVA01G30290,
ONIVA02G36190, ONIVA03G17010, ONIVA02G17610, ONIVA06G24550, ONIVA09G09540, ONIVA12G02920, EPlONIG00000000597, EPlONIG00000001696, ONIVA03G38570, ONIVA11G15970, ONIVA02G12790, ONIVA11G01930, ONIVA10G15310, ONIVA01G07660, ONIVA07G10630, ONIVA10G14350, ONIVA11G07730, ONIVA01G32830, ONIVA08G20550, ONIVA04G15360, ONIVA11G21990, ONIVA09G15090, ONIVA06G19500, ONIVA04G07070, ONIVA08G21200,
ONIVA03G04900, ONIVA04G08600, ONIVA08G10710, ONIVA05G02190, ONIVA03G19780, ONIVA02G25270, ONIVA02G09990, ONIVA12G02720, ONIVA12G11420, ONIVA02G09730, ONIVA06G22770, ONIVA08G20850, ONIVA01G24290, ONIVA09G02590, ONIVA04G22120, ONIVA08G05480, ONIVA04G17140, ONIVA06G03680, ONIVA10G13020, ONIVA08G00510, EPlONIG00000001655, EPlONIG00000001422, ONIVA11G07600, ONIVA06G20220, ONIVA08G26960,
ONIVA01G17910, ONIVA03G31950, ONIVA11G11400, ONIVA02G36720, ONIVA03G25000, ONIVA11G17900, ONIVA03G32230, ONIVA09G05420, ONIVA11G20140, ONIVA10G08650, ONIVA02G34980, EPlONIG00000001791, ONIVA02G25560, ONIVA11G04360, ONIVA03G01090, ONIVA12G18750, ONIVA10G03170, ONIVA06G18790, ONIVA11G20820, ONIVA01G43310, ONIVA06G11000, ONIVA10G21970, ONIVA03G41090, ONIVA03G16430, ONIVA07G13900,
ONIVA06G16390, ONIVA10G18930, ONIVA02G15240, ONIVA10G11390, EPlONIG00000000628, ONIVA12G03530, ONIVA01G34300, ONIVA11G23060, ONIVA02G38350, ONIVA10G05360, ONIVA01G23120, ONIVA07G00990, ONIVA06G06060, ONIVA10G04760, ONIVA08G12510, ONIVA02G17520, EPlONIG00000000047, ONIVA04G22110, ONIVA07G21790, ONIVA01G01290, ONIVA09G18480, ONIVA02G31000, ONIVA07G11020, ONIVA03G33180, ONIVA09G10280,
ONIVA05G05420, ONIVA07G26840, EPlONIG00000001871, ONIVA11G21110, ONIVA06G21320, EPlONIG00000001411, ONIVA03G18040, ONIVA09G05080, ONIVA06G16340, ONIVA08G17800, ONIVA02G05990, ONIVA08G03950, ONIVA09G12100, ONIVA12G07610, ONIVA11G20450, ONIVA12G12150, ONIVA08G17530, ONIVA10G18070, ONIVA11G09800, ONIVA12G08270, ONIVA10G14510, ONIVA06G09900, ONIVA05G22640, ONIVA11G07150, ONIVA12G18670,
ONIVA01G30520, ONIVA04G19970, ONIVA07G00720, ONIVA01G07650, ONIVA12G09980, ONIVA07G13520, EPlONIG00000001637, ONIVA07G12840, ONIVA09G05280, ONIVA12G06000, ONIVA02G38930, ONIVA04G07560, ONIVA04G02000, ONIVA04G08060, ONIVA05G09940, ONIVA10G11130, ONIVA01G32190, ONIVA05G24120, ONIVA05G27700, ONIVA06G25220, ONIVA04G28220, ONIVA01G14110, ONIVA12G06690, ONIVA10G05880, ONIVA11G04340,
ONIVA11G02940, ONIVA01G29540, ONIVA05G23290, ONIVA01G26790, ONIVA04G19740, ONIVA08G23720, ONIVA08G01310, ONIVA10G05660, ONIVA01G41840, ONIVA04G14090, ONIVA09G09070, ONIVA02G23730, ONIVA06G17530, ONIVA06G30230, ONIVA12G03980, ONIVA02G16750, ONIVA12G07450, ONIVA05G00210, ONIVA03G43890, ONIVA05G07390, ONIVA09G19060, ONIVA03G27740, ONIVA01G46290, ONIVA11G13920, ONIVA04G08550,
ONIVA10G05820, ONIVA12G03650, ONIVA06G13450, ONIVA10G05370, ONIVA03G27370, ONIVA07G11270, ONIVA05G13200, ONIVA10G03750, ONIVA10G18700, ONIVA02G04280, ONIVA06G16510, ONIVA03G22520, ONIVA03G15810, ONIVA11G23270, ONIVA04G00460, ONIVA07G13140, ONIVA04G20670, ONIVA05G15520, ONIVA03G30870, ONIVA11G06750, ONIVA08G20810, ONIVA02G27680, ONIVA04G15450, ONIVA02G16780, ONIVA07G15590,
ONIVA03G21410, ONIVA05G03380, EPlONIG00000000066, ONIVA06G01110, ONIVA02G40980, ONIVA03G01600, ONIVA05G00910, ONIVA03G42780, EPlONIG00000000484, ONIVA01G11150, ONIVA01G32090, ONIVA01G27840, ONIVA01G32180, ONIVA03G27110, ONIVA10G01580, ONIVA04G17040, ONIVA12G02430, ONIVA12G12460, EPlONIG00000001378, EPlONIG00000000744, ONIVA05G21870, ONIVA07G26930, ONIVA12G03890, ONIVA12G12790, ONIVA10G15390,
ONIVA01G25490, EPlONIG00000000358, ONIVA02G23180, ONIVA08G12390, ONIVA05G15720, ONIVA10G13600, ONIVA02G03530, ONIVA01G42770, ONIVA04G17470, ONIVA12G06460, ONIVA01G44220, EPlONIG00000001425, ONIVA01G36450, ONIVA01G20950, ONIVA07G18910, ONIVA04G22590, ONIVA04G09540, ONIVA08G08020, ONIVA02G22360, ONIVA08G13960, ONIVA12G02560, ONIVA09G00780, ONIVA05G09460, ONIVA02G34940, ONIVA05G30280,
ONIVA09G12640, ONIVA06G11050, ONIVA06G07440, ONIVA05G11030, ONIVA05G01130, ONIVA03G01550, ONIVA01G37650, ONIVA02G00690, EPlONIG00000001704, ONIVA04G08850, ONIVA09G19490, ONIVA01G06960, ONIVA06G03090, ONIVA03G07850, ONIVA10G12630, ONIVA02G27540, ONIVA04G07710, EPlONIG00000001905, ONIVA09G16020, ONIVA05G09860, ONIVA03G10610, ONIVA11G02120, ONIVA02G19900, ONIVA12G12500, ONIVA03G01020,
ONIVA11G07490, EPlONIG00000000163, ONIVA05G09950, ONIVA04G07580, ONIVA02G09200, ONIVA01G11040, ONIVA05G03440, ONIVA11G20980, ONIVA02G12400, ONIVA03G01860, ONIVA03G12450, ONIVA12G11670, ONIVA03G27790, ONIVA02G39960, ONIVA10G08120, ONIVA12G08290, ONIVA05G06650, ONIVA04G02550, ONIVA02G36680, ONIVA03G00370, ONIVA08G13530, ONIVA08G23140, ONIVA05G15400, ONIVA08G03550, ONIVA08G14320,
ONIVA03G27820, ONIVA12G08170, ONIVA01G27510, ONIVA09G02750, ONIVA11G17870, EPlONIG00000001515, ONIVA10G04080, ONIVA02G08680, ONIVA06G18190, ONIVA08G23890, ONIVA06G31360, ONIVA02G26490, ONIVA09G16890, ONIVA05G04970, ONIVA07G07080, ONIVA03G01050, ONIVA05G00650, ONIVA10G11930, ONIVA01G24370, ONIVA09G14940, ONIVA08G12360, EPlONIG00000000951, ONIVA11G05530, ONIVA01G29650, ONIVA06G11210,
ONIVA06G03570, ONIVA05G00960, ONIVA10G02510, ONIVA12G11700, EPlONIG00000000249, ONIVA09G04160, ONIVA02G09320, ONIVA10G04640, ONIVA06G17660, ONIVA03G31920, ONIVA03G27440, ONIVA12G00750, ONIVA02G32130, ONIVA07G19220, ONIVA11G01800, ONIVA06G25140, ONIVA02G22810, ONIVA10G18830, ONIVA01G34670, ONIVA03G29300, ONIVA09G20550, ONIVA08G12210, ONIVA07G14500, ONIVA05G26540, ONIVA05G17430,
ONIVA09G18620, ONIVA02G21400, ONIVA03G36030, EPlONIG00000001183, ONIVA08G23270, ONIVA02G33080, ONIVA05G01620, ONIVA06G21090, ONIVA03G43940, ONIVA10G09660, ONIVA06G23960, ONIVA07G23350, ONIVA10G01240, ONIVA03G30610, ONIVA01G05030, ONIVA11G05080, ONIVA08G08690, ONIVA07G13730, ONIVA02G02560, ONIVA09G17230, ONIVA10G21220, ONIVA08G24000, ONIVA05G09260, ONIVA12G13970, ONIVA06G00490,
ONIVA06G01170, ONIVA11G17360, ONIVA02G30680, ONIVA05G22400, ONIVA09G12550, ONIVA10G16450, ONIVA06G26020, ONIVA06G24290, ONIVA04G21550, ONIVA08G21130, ONIVA03G43670, ONIVA04G01920, ONIVA06G12660, ONIVA12G03080, ONIVA01G51110, ONIVA05G08850, ONIVA11G17840, ONIVA01G04680, ONIVA02G14600, ONIVA03G31870, ONIVA03G08140, ONIVA01G49160, ONIVA03G39200, ONIVA01G00220, ONIVA04G10770,
ONIVA03G25470, ONIVA02G24750, ONIVA03G40230, ONIVA08G10310, ONIVA01G14620, ONIVA02G14590, ONIVA01G22240, ONIVA07G17710, ONIVA10G11960, ONIVA01G16950, ONIVA08G17900, ONIVA03G39150, ONIVA03G14290, ONIVA04G06720, ONIVA01G41020, ONIVA02G25790, EPlONIG00000001861, ONIVA01G51140, ONIVA03G24800, ONIVA07G11730, ONIVA10G21650, ONIVA06G19970, ONIVA06G12310, ONIVA06G29090, ONIVA05G17180,
ONIVA02G05550, EPlONIG00000000209, ONIVA02G15850, ONIVA10G14720, ONIVA01G32730, ONIVA06G18320, ONIVA02G39880, ONIVA02G26610, ONIVA05G21970, ONIVA03G16780, ONIVA10G13380, ONIVA02G25770, ONIVA08G08560, ONIVA01G39680, ONIVA07G14060, ONIVA03G24150, ONIVA05G28390, ONIVA06G20460, ONIVA05G25900, ONIVA03G16870, ONIVA06G08490, ONIVA04G16940, ONIVA03G24110, ONIVA02G31040, ONIVA06G13740,
ONIVA03G43000, ONIVA02G17730, ONIVA03G40170, ONIVA03G10840, EPlONIG00000001415, ONIVA02G25780, ONIVA02G16030, ONIVA12G00630, ONIVA06G30080, ONIVA03G08020, ONIVA04G07340, ONIVA01G28950, ONIVA06G04230, ONIVA07G11290, ONIVA03G29350, ONIVA03G11070, ONIVA06G14960, ONIVA06G15520, ONIVA05G21270, ONIVA07G02330, ONIVA10G06850, ONIVA09G05440, ONIVA07G15310, ONIVA02G24630, ONIVA03G00920,
EPlONIG00000001612, ONIVA02G01910, ONIVA08G11950, ONIVA03G42170, ONIVA11G11540, ONIVA01G44160, ONIVA08G04750, ONIVA01G27180, ONIVA05G03450, ONIVA12G05700, ONIVA04G28110, EPlONIG00000000258, ONIVA07G14940, EPlONIG00000000286, ONIVA01G49680, ONIVA08G06710, ONIVA02G07690, ONIVA06G18330, ONIVA03G15690, ONIVA12G03940, ONIVA05G13590, EPlONIG00000000346, ONIVA09G11330, ONIVA04G09980, EPlONIG00000000950,
ONIVA12G13060, ONIVA09G08480, ONIVA11G03590, ONIVA06G11150, ONIVA07G15010, ONIVA06G12200, ONIVA08G19890, ONIVA06G03870, ONIVA06G23740, ONIVA02G20190, ONIVA03G10280, ONIVA05G07700, ONIVA12G05170, ONIVA02G38420, ONIVA05G20230, ONIVA03G10620, ONIVA03G01680, ONIVA11G13930, ONIVA06G15720, ONIVA05G01880, ONIVA12G15330, ONIVA01G41720, ONIVA07G03770, ONIVA04G02930, ONIVA01G00820,
ONIVA02G00480, ONIVA09G04470, ONIVA02G35680, ONIVA04G24450, EPlONIG00000001026, ONIVA05G03490, ONIVA09G18510, ONIVA07G02280, ONIVA02G25880, ONIVA06G24060, ONIVA07G02760, ONIVA03G25500, ONIVA08G08810, ONIVA03G14210, ONIVA01G06730, ONIVA02G11620, ONIVA03G41750, ONIVA06G29860, ONIVA11G18100, ONIVA04G04170, ONIVA02G12810, ONIVA12G16880, ONIVA06G07540, ONIVA05G02620, EPlONIG00000001719,
ONIVA07G20700, ONIVA04G26090, ONIVA01G50950, ONIVA02G24530, EPlONIG00000000540, ONIVA08G26310, ONIVA12G11430, ONIVA01G15980, ONIVA04G05400, ONIVA10G18490, ONIVA02G27840, ONIVA03G03680, ONIVA01G18700, ONIVA03G08900, ONIVA07G19940, ONIVA07G06970, ONIVA11G07870, ONIVA12G17620, ONIVA03G16520, ONIVA03G35630, ONIVA02G20590, ONIVA08G03740, ONIVA01G51510, ONIVA05G17530, ONIVA08G15520,
ONIVA11G02320, ONIVA04G19790, ONIVA06G12370, ONIVA10G13450, ONIVA10G02390, ONIVA10G17760, ONIVA07G19730, ONIVA03G08790, ONIVA03G12680, ONIVA03G12190, ONIVA11G08240, EPlONIG00000001805, ONIVA02G36730, ONIVA08G22360, ONIVA12G18620, ONIVA11G00340, ONIVA05G11190, ONIVA09G03250, ONIVA09G20190, ONIVA08G09920, ONIVA10G12260, ONIVA03G36930, ONIVA04G20800, ONIVA04G29450, ONIVA06G14170,
ONIVA05G12130, ONIVA06G02310, ONIVA05G20040
